Glycolysis in Crassaminicella thermophila

Class: Carbohydrate degradation. Proteins placed by automatic annotation (unreviewed entries).

Sub-pathway: D-glyceraldehyde 3-phosphate and glycerone phosphate from D-glucose
Step 2 of 4: glucose-6-phosphate isomerase (EC 5.3.1.9). Genes: pgi (FQB35_03445, A0A5C0SC48)
  alpha-D-glucose 6-phosphate = beta-D-fructose 6-phosphate [RHEA:11816]
Step 3 of 4: 6-phosphofructokinase (EC 2.7.1.11). Genes: pfkA (FQB35_02120, A0A5C0SB29), pfkA (FQB35_04000, A0A5C0SBQ2), pfkA (FQB35_03455, A0A5C0SE09)
  beta-D-fructose 6-phosphate + ATP = beta-D-fructose 1,6-bisphosphate + ADP + H(+) [RHEA:16109]

Sub-pathway: D-glyceraldehyde 3-phosphate from glycerone phosphate
Step 1 of 1: triose-phosphate isomerase (EC 5.3.1.1). Genes: tpiA (FQB35_05460, A0A5C0SFZ3)
  D-glyceraldehyde 3-phosphate = dihydroxyacetone phosphate [RHEA:18585]

Sub-pathway: pyruvate from D-glyceraldehyde 3-phosphate
Step 2 of 5: phosphoglycerate kinase (EC 2.7.2.3). Genes: pgk (FQB35_05455, A0A5C0SF46)
  (2R)-3-phosphoglycerate + ATP = (2R)-3-phospho-glyceroyl phosphate + ADP [RHEA:14801]
Step 3 of 5: phosphoglycerate mutase (2,3-diphosphoglycerate-dependent) (EC 5.4.2.11); phosphoglycerate mutase (2,3-diphosphoglycerate-independent) (EC 5.4.2.12). Genes: gpmI (FQB35_02845, A0A5C0S9Q6)
  (2R)-2-phosphoglycerate = (2R)-3-phosphoglycerate [RHEA:15901]
Step 4 of 5: phosphopyruvate hydratase (EC 4.2.1.11). Genes: eno (FQB35_05465, A0A5C0SCM8)
  (2R)-2-phosphoglycerate = phosphoenolpyruvate + H2O [RHEA:10164]
Step 5 of 5: pyruvate kinase (EC 2.7.1.40). Genes: pyk (FQB35_04005, A0A5C0SCE3)
  pyruvate + ATP = phosphoenolpyruvate + ADP + H(+) [RHEA:18157]
